# RNA biosynthesis > RNA polymerase III-dependent transcription > TFIIIe transcription factor complex > component RPC34

Organism: Solanum lycopersicum
Source: MapMan bin assignment (PLAZA 5.0)

Genes assigned to this bin (1):
- Solyc08g075580.3

Identifier: 15.4.5.2
Parent bin: RNA biosynthesis > RNA polymerase III-dependent transcription > TFIIIe transcription factor complex
